UDP-alpha-D-glucuronate biosynthesis in Niveibacterium umoris

Class: Nucleotide-sugar biosynthesis. Proteins placed by automatic annotation (unreviewed entries).

Sub-pathway: UDP-alpha-D-glucuronate from UDP-alpha-D-glucose
Step 1 of 1: UDP-glucose 6-dehydrogenase (EC 1.1.1.22). Genes: GGR36_000906 (A0A840BJ11), GGR36_001297 (A0A840BK98)
  UDP-alpha-D-glucose + 2 NAD(+) + H2O = UDP-alpha-D-glucuronate + 2 NADH + 3 H(+) [RHEA:23596]
